EMBL GEMs Phocea massiliensis Marseille P2769: genome-scale metabolic model of Phocea massiliensis Marseille P2769
Built automatically with CarveMe from the RefSeq genome (Machado et al. 2018, PMID 30192979).

The model has 954 reactions, 724 metabolites and 386 genes. Metabolites by compartment: cytosol 527, extracellular space 106, periplasm 91.
The model file names no subsystems; reactions are grouped by the subsystem or pathway that their identifiers have in BiGG, VMH, KEGG or MetaCyc, so a group may be only a fragment of its pathway.

Subsystems (reactions, genes):
- Exchange and demand reactions: 106, 0
- Glycerophospholipid metabolism: 98, 11
- Cell Envelope Biosynthesis: 89, 27
- Nucleotide Salvage Pathway: 87, 36
- Transport, Inner Membrane: 64, 17
- Cofactor and Prosthetic Group Biosynthesis: 59, 37
- Alternate Carbon Metabolism: 57, 35
- Transport: 51, 59
- Transport, extracellular: 29, 7
- Transport, Outer Membrane Porin: 23, 0
- Purine and Pyrimidine Biosynthesis: 23, 23
- Inorganic Ion Transport and Metabolism: 21, 13
- Glycolysis / Gluconeogenesis: 18, 21
- Arginine and proline metabolism: 11, 8
- Tyrosine, Tryptophan, and Phenylalanine Metabolism: 9, 6
- Reactions with no subsystem: 9, 12
- Membrane Metabolism: 9, 0
- Pentose phosphate pathway: 9, 7
- Amino acids and related molecules: 8, 4
- Cysteine Metabolism: 8, 7
- Methionine Metabolism: 7, 8
- Threonine and Lysine Metabolism: 7, 6
- Energy Metabolism: 7, 7
- Murein Biosynthesis: 7, 4
- Membrane Lipid Metabolism: 6, 8
- Murein Recycling: 6, 4
- Glycine and Serine Metabolism: 6, 9
- NAD Metabolism: 6, 3
- Alanine and Aspartate Metabolism: 5, 6
- Nitrogen metabolism: 5, 2
- Oxidative Phosphorylation: 5, 6
- Pyrimidine metabolism: 5, 5
- Folate Metabolism: 5, 4
- Vitamins and Cofactor Biosynthesis: 5, 4
- Pyruvate metabolism: 4, 5
- Nucleotide Metabolism: 4, 4
- Carbohydrates and related molecules: 4, 2
- Fatty Acid Metabolism: 4, 0
- Nucleotides: 3, 1
- Glyoxylate Metabolism: 3, 2
- Methylglyoxal Metabolism: 3, 3
- Central Metabolism: 3, 2
- Anaplerotic Reactions: 3, 1
- Glycerolipid metabolism: 2, 5
- Histidine metabolism: 2, 2
- Aromatic Compound degradation: 2, 0
- Starch and sucrose metabolism: 2, 2
- Fructose and mannose metabolism: 2, 2
- Galactose metabolism: 2, 0
- Glutamate metabolism: 2, 2
- Glycine, serine, alanine, and threonine metabolism: 2, 1
- Biomass and maintenance functions: 2, 4
- Sulfur metabolism: 2, 0
- Pentose and glucuronate interconversions: 2, 0
- Transport, Outer Membrane: 1, 0
- Aminosugars metabolism: 1, 0
- IMP Biosynthesis: 1, 1
- Purine metabolism: 1, 0
- Urea cycle/amino group metabolism: 1, 0
- Cellulose Metabolism: 1, 1
- Other Amino Acid Metabolism: 1, 1
- Secondary transporters: 1, 0
- Fatty acid synthesis: 1, 0
- Phosphate and sulfur: 1, 0
- Membrane bioenergetics: 1, 1
- Citric Acid Cycle: 1, 2
- Glyoxylate and dicarboxylate metabolism: 1, 1
- Butanoate metabolism: 1, 0
- Photosynthesis: 1, 1
- Wood Ljungadhl Pathway: 1, 0
- Nicotinate and nicotinamide metabolism: 1, 1
- Other: 1, 0
- Amino Acid Metabolism: 1, 1
- TCA cycle: 1, 1
- Propanoate metabolism: 1, 0
- Nucleotides and nucleic acids: 1, 1
- ATP-driven transport: 1, 0
- Raffinose Metabolism: 1, 1
- Alanine, aspartate and glutamate metabolism: 1, 0
- FUM transport: 1, 0
- SUC transport: 1, 0
- Valine, leucine, and isoleucine metabolism: 1, 1
- Thiamine metabolism: 1, 1
- Tryptophan metabolism: 1, 2
- Aminosugar metabolism: 1, 0

Biomass reaction Biomass reaction: 0.000215957 10-Formyltetrahydrofolate + 0.497466 L-Alanine + 0.000215957 S-Adenosyl-L-methionine + 0.286451 L-Arginine + 0.233442 L-Asparagine + 0.233442 L-Aspartate + 52.4155 ATP + 0.00504062 Calcium + 0.00504062 Chloride + 0.000557809 Coenzyme A + 9.68419e-05 Co2+ + 0.129292 CTP + 0.000686609 Cu2+ + 0.0886878 L-Cysteine + 0.0253397 DATP + 0.0261638 DCTP + 0.0261638 DGTP + 0.0253397 DTTP + 0.000215957 Flavin adenine dinucleotide oxidized + 0.00650293 Fe2+ + 0.00756142 Fe3+ + 0.254849 L-Glutamine + 0.254849 L-Glutamate + 0.59329 Glycine + 0.208303 GTP + 47.0666 H2O + 0.0917461 L-Histidine + 0.281354 L-Isoleucine + 0.189029 Potassium + 0.436303 L-Leucine + 0.332324 L-Lysine + 0.148832 L-Methionine + 0.00840103 Magnesium + 0.000215957 5,10-Methylenetetrahydrofolate + 0.000669178 Mn2+ + 9.68419e-05 Menaquinol 8 + 0.00177318 Nicotinamide adenine dinucleotide + 0.000432883 Nicotinamide adenine dinucleotide phosphate + 0.179414 L-Phenylalanine + 0.214074 L-Proline + 0.000215957 Pyridoxal 5'-phosphate + 0.000215957 Riboflavin + 0.208977 L-Serine + 0.004201 Sulfate + 0.000215957 5,6,7,8-Tetrahydrofolate + 0.000215957 Thiamine diphosphate + 0.245675 L-Threonine + 0.0550478 L-Tryptophan + 0.133541 L-Tyrosine + 0.0968419 Undecaprenyl-diphospho-N-acetylmuramoyl-(N-acetylglucosamine)-L-ala-D-glu-meso-2,6-diaminopimeloyl-D-ala-D-ala + 0.139553 UTP + 0.409798 L-Valine + 0.000330231 Zinc => 52.2462 ADP + 52.2462 H+ + 52.242 Phosphate + 0.749462 Diphosphate